Gibberellin biosynthesis III (early C-13 hydroxylation)

Organism: Dioscorea rotundata
Source: Plant Reactome R-DRO-1119294; GO: gibberellin biosynthetic process (GO:0009686)

Inferred computationally, by protein orthology, from the curated rice pathway; names of forms and residue numbers follow that pathway's proteins.

Part of: Hormone signaling, transport, and metabolism

Steps in order:

(1) GA53+O2+alpha-ketoglutarate->GA44+CO2+succinate
Equation: GA53 + O2 + 2OG => GA44 + CO2 + SUCCA
Takes place in: cytosol
Catalyst: gibberellin 20-oxidase, gibberellin 2-beta-dioxygenase activity (EC 1.14.11.13)
Where:
  GA53 = gibberellin A53
  2OG = 2-oxoglutarate(2-)
  GA44 = gibberellin A44
  SUCCA = succinate(2-)
  gibberellin 20-oxidase = any of LOC120256101, DRNTG_06087
Next: step 2

(2) GA44+alpha-ketoglutarate+O2->GA19+succinate+CO2
Equation: GA44 + O2 + 2OG => GA19 + CO2 + SUCCA
Takes place in: cytosol
Catalyst: gibberellin 20-oxidase, gibberellin 2-beta-dioxygenase activity (EC 1.14.11.13)
Where:
  GA19 = gibberellin A19
Next: step 4, step 3

(3) GA19+O2+alpha-ketoglutarate->GA20+CO2+succinate
Equation: GA19 + O2 + 2OG => GA20 + CO2 + SUCCA
Takes place in: cytosol
Where:
  GA20 = gibberellin A20

(4) GA19+O2+alpha-ketoglutarate->GA17+succinate+CO2
Equation: GA19 + O2 + 2OG => GA17 + CO2 + SUCCA
Takes place in: cytosol
Catalyst: gibberellin 20-oxidase, gibberellin 2-beta-dioxygenase activity (EC 1.14.11.13)
Where:
  GA17 = gibberellin A17

Genes (2): DRNTG_06087, LOC120256101